A KEGG organism pathway
Organism: Gracilinanus agilis (agile gracile opossum) (Eukaryotes > Animals > Mammals > Didelphimorphia)
Projected from a reference pathway through KEGG orthologs, so not all of it need apply to this organism.

## Interactions and regulation (reference wiring, genes placed by orthology)
- MYC induces expression of CCND2.
- KRAS group (KRAS, NRAS, 123251828 [KRAS], 123232515 [NRAS]) activates MAP2K1/MAP2K2.
- MAP2K1/MAP2K2 activates MAPK3/MAPK1.
- CALR/123245810 [CALR] indirectly activates Calcium cation.
- Calcium cation activates PPP3CB group (PPP3CB, PPP3CC, PPP3CA, PPP3R1).
- PPP3CB group activates NFATC1 group (NFATC1, NFATC2, NFATC3, NFATC4) by dephosphorylation.
- NFATC1 group induces expression of IL2.
- CANX/123239995 [CANX] indirectly activates Calcium cation.
- IL2RB/IL2RG activates JAK1.
- JAK1 activates 123243791 [STAT5A]/123245349 [STAT5B] by phosphorylation.
- 123243791 [STAT5A]/123245349 [STAT5B] induces expression of IL2.
- B2M binds 123233108 [MHC1] group (123233108 [MHC1], 123233110 [MHC1], 123233132 [MHC1], 123233133 [MHC1], 123233134 [MHC1], 123234493 [MHC1], 123234494 [MHC1], 123234496 [MHC1], 123234499 [MHC1], 123243714 [MHC1], 123245212 [MHC1], 123245214 [MHC1], 123245219 [MHC1], 123246364 [MHC1], 123253831 [MHC1], 123253834 [MHC1], 123255734 [MHC1]).
- FDPS indirectly activates KRAS group.
- 123231247 [CDKN2B]/123231248 [CDKN2B] inhibits the complex of CDK4 + CCND2/CCND3.
- The complex of CDK4 + CCND2/CCND3 phosphorylates RB1.
- RB1 dissociates from E2F1/E2F3.
- MAD1L1 activates the complex of BUB1B + MAD2L1 + BUB3.
- MAD2L1 inhibits CDC20.
- BUB1B inhibits JUN.
- JUN induces expression of MMP26/MMP7/123247659 [MMP7].
- ANAPC1 group (ANAPC1, ANAPC2, CDC27, ANAPC4, ANAPC5, CDC16, ANAPC7, CDC23, ANAPC10, ANAPC11, CDC26, ANAPC13, ANAPC15, ANAPC16, 123234483 [APC6], 123247660 [APC11]) inhibits PTTG1 and CCNB2 by ubiquitination.
- PTTG1 inhibits ESPL1.
- ATM/ATR activates CHEK1/CHEK2 by phosphorylation.
- CHEK1/CHEK2 activates TP53 by phosphorylation.
- TP53 induces expression of CDKN1A.
- CDKN1A inhibits the complex of CCNA1 group (CCNA1, CCNA2, CCNE1, CCNE2, 123233185 [CCNA], 123233186 [CCNA], 123233190 [CCNA], 123233191 [CCNA], 123240765 [CCNA], 123246605 [CCNE], 123251985 [CCNE]) + CDK2.
- The complex of CCNA1 group + CDK2 phosphorylates RB1.
- TNF activates TNFRSF1A.
- TNFRSF1A indirectly activates MAP3K1 and MAP3K3.
- MAP3K3 activates the complex of IKBKB + IKBKG + CHUK by phosphorylation.
- The complex of IKBKB + IKBKG + CHUK phosphorylates NFKBIA.
- NFKBIA dissociates from NFKB1/RELA.
- NFKB1/RELA induces expression of IL2, IL2RA, IL15, IL15RA, IL6, LTA, BCL2L1 and XIAP.
- MAP3K1 activates MAP2K4 by phosphorylation.
- MAP2K4 activates MAPK9/MAPK8/MAPK10 by phosphorylation.
- MAPK9/MAPK8/MAPK10 activates JUN by phosphorylation.
- IL1R1/IL1R2 indirectly activates MAP3K3.
- PIK3R1 group (PIK3R1, PIK3CD, PIK3CB, PIK3CA, 123256513 [PIK3R1_2_3], 123256515 [PIK3R1_2_3]) activates Phosphatidylinositol-3,4,5-trisphosphate.
- Phosphatidylinositol-3,4,5-trisphosphate activates AKT1/AKT2/AKT3.
- AKT1/AKT2/AKT3 indirectly activates JUN and the complex of IKBKB + IKBKG + CHUK.
- DLG1 activates PTEN.
- PTEN inhibits Phosphatidylinositol-3,4,5-trisphosphate.
- CD3D/CD3E/CD3G indirectly activates MAP3K3.
- LTBR indirectly activates MAP3K14.
- MAP3K14 activates CHUK by phosphorylation.
- CHUK activates RELB/NFKB2.
- RELB/NFKB2 induces expression of IL2, IL2RA, IL15, IL15RA, IL6, LTA, BCL2L1 and XIAP.
- CD40 indirectly activates MAP3K14.
- IKBKG activates CHUK.
- TGFB1/TGFB2/TGFB3 activates TGFBR1/TGFBR2.
- TGFBR1/TGFBR2 activates SMAD2/SMAD3 by phosphorylation.
- ADCY1 group (ADCY1, ADCY2, ADCY3, ADCY4, ADCY5, ADCY6, ADCY7, ADCY8, ADCY9) activates 3',5'-Cyclic AMP.
- 3',5'-Cyclic AMP activates PRKACA/PRKACB/123254019 [PKA].
- PRKACA/PRKACB/123254019 [PKA] activates CREB1 group (CREB1, CREB3, CREB3L3, CREB3L4, CREB3L2, CREB3L1, ATF2, ATF4, ATF6B) by phosphorylation.
- NFYB/123254540 [NFYB] induces expression of 123245189 [MHC2] group (123245189 [MHC2], 123245190 [MHC2], 123245191 [MHC2], 123245192 [MHC2], 123245340 [MHC2], 123245626 [MHC2], 123245629 [MHC2], 123246365 [MHC2], 123246408 [MHC2], 123246413 [MHC2], 123246951 [MHC2], 123256290 [MHC2]).
- The complex of SRF + ELK4 group (ELK4, ELK1, SPI1, ETS1, ETS2) induces expression of FOS, EGR1, FOSL1 and EGR2.
- TCF3 induces expression of POLB, LCK, BAX and CDKN2C.
- MYC induces expression of TERT.

## Genes
- FDPS (123247821): farnesyl pyrophosphate synthase isoform X1 [K00787; EC 2.5.1.1, 2.5.1.10]
- PIK3CD (123240288): phosphatidylinositol 4,5-bisphosphate 3-kinase catalytic subunit delta isoform [K00922; EC 2.7.1.153]
- PIK3CB (123242322): phosphatidylinositol 4,5-bisphosphate 3-kinase catalytic subunit beta isoform isoform X1 [K00922; EC 2.7.1.153]
- PIK3CA (123242831): phosphatidylinositol 4,5-bisphosphate 3-kinase catalytic subunit alpha isoform [K00922; EC 2.7.1.153]
- PTEN (123233053): phosphatidylinositol 3,4,5-trisphosphate 3-phosphatase and dual-specificity protein phosphatase PTEN [K01110; EC 3.1.3.16, 3.1.3.48, 3.1.3.67]
- MMP26 (123239100): matrix metalloproteinase-26 [K01397; EC 3.4.24.23]
- MMP7 (123241343): matrilysin [K01397; EC 3.4.24.23]
- 123247659: matrilysin-like [K01397; EC 3.4.24.23]
- CDK4 (123251284): cyclin-dependent kinase 4 [K02089; EC 2.7.11.22]
- BAX (123242888): apoptosis regulator BAX isoform X1 [K02159]
- BUB3 (123238208): mitotic checkpoint protein BUB3 isoform X1 [K02180]
- CDK2 (123248961): cyclin-dependent kinase 2 isoform X1 [K02206; EC 2.7.11.22]
- CHEK1 (123238925): serine/threonine-protein kinase Chk1 isoform X1 [K02216; EC 2.7.11.1]
- POLB (123236978): DNA polymerase beta [K02330; EC 2.7.7.7, 4.2.99.-]
- ESPL1 (123250223): separin [K02365; EC 3.4.22.49]
- MAD2L1 (123252874): mitotic spindle assembly checkpoint protein MAD2A [K02537]
- NFKB1 (123252239): nuclear factor NF-kappa-B p105 subunit [K02580]
- PIK3R1 (123236876): phosphatidylinositol 3-kinase regulatory subunit alpha isoform X1 [K02649]
- 123256513: phosphoinositide-3-kinase regulatory subunit alpha/beta/delta [K02649]
- 123256515: phosphoinositide-3-kinase regulatory subunit alpha/beta/delta [K02649]
- ETS1 (123240633): protein C-ets-1 isoform X1 [K02678]
- TBPL2 (123235827): transcription initiation factor TFIID TATA-box-binding protein [K03120]
- TBP (123243831): transcription initiation factor TFIID TATA-box-binding protein [K03120]
- TBPL1 (123247935): transcription initiation factor TFIID TATA-box-binding protein [K03120]
- TNF (123245100): tumor necrosis factor [K03156]
- TNFRSF1A (123250637): tumor necrosis factor receptor superfamily member 1A [K03158]
- LTBR (123250690): tumor necrosis factor receptor superfamily member 3 [K03159]
- CD40 (123233644): tumor necrosis factor receptor superfamily member 5 [K03160]
- ANAPC1 (123233395): anaphase-promoting complex subunit 1 [K03348]
- ANAPC2 (123237183): anaphase-promoting complex subunit 2 [K03349]
- CDC27 (123244567): cell division cycle protein 27 homolog [K03350]
- ANAPC4 (123251367): anaphase-promoting complex subunit 4 [K03351]
- ANAPC5 (123232349): anaphase-promoting complex subunit 5 isoform X1 [K03352]
- 123234483: anaphase-promoting complex subunit 6 [K03353]
- CDC16 (123239793): cell division cycle protein 16 homolog isoform X1 [K03353]
- ANAPC7 (123244835): anaphase-promoting complex subunit 7 isoform X1 [K03354]
- CDC23 (123235658): cell division cycle protein 23 homolog [K03355]
- ANAPC10 (123251542): anaphase-promoting complex subunit 10 [K03357]
- ANAPC11 (123243802): anaphase-promoting complex subunit 11 [K03358]
- 123247660: anaphase-promoting complex subunit 11 [K03358]
- CDC26 (123237269): anaphase-promoting complex subunit CDC26 [K03359]
- CDC20 (123244299): cell division cycle protein 20 homolog [K03363]
- PRKACA (123232104): cAMP-dependent protein kinase catalytic subunit alpha [K04345; EC 2.7.11.11]
- PRKACB (123247653): cAMP-dependent protein kinase catalytic subunit beta isoform X1 [K04345; EC 2.7.11.11]
- 123254019: cAMP-dependent protein kinase catalytic subunit alpha [K04345; EC 2.7.11.11]
- PPP3CB (123232952): serine/threonine-protein phosphatase 2B catalytic subunit beta isoform [K04348; EC 3.1.3.16]
- PPP3CC (123236954): serine/threonine-protein phosphatase 2B catalytic subunit gamma isoform [K04348; EC 3.1.3.16]
- PPP3CA (123252235): serine/threonine-protein phosphatase 2B catalytic subunit alpha isoform [K04348; EC 3.1.3.16]
- MAP2K1 (123238040): dual specificity mitogen-activated protein kinase kinase 1 [K04368; EC 2.7.12.2]
- MAP2K2 (123243007): dual specificity mitogen-activated protein kinase kinase 2 [K04369; EC 2.7.12.2]
- MAPK3 (123230857): mitogen-activated protein kinase 3 [K04371; EC 2.7.11.24]
- MAPK1 (123245714): mitogen-activated protein kinase 1 isoform X1 [K04371; EC 2.7.11.24]
- ATF4 (123250763): cyclic AMP-dependent transcription factor ATF-4 [K04374]
- ELK1 (123254042): ETS domain-containing protein Elk-1 isoform X1 [K04375]
- ELK4 (123244845): ETS domain-containing protein Elk-4 [K04376]
- MYC (123241543): myc proto-oncogene protein [K04377]
- SRF (123246422): serum response factor [K04378]
- FOS (123237804): proto-oncogene c-Fos [K04379]
- IL1R1 (123241763): interleukin-1 receptor type 1 [K04386]
- IL1R2 (123241762): interleukin-1 receptor type 2 [K04387]
- TGFBR2 (123249688): TGF-beta receptor type-2 [K04388; EC 2.7.11.30]
- MAP3K1 (123251773): mitogen-activated protein kinase kinase kinase 1 [K04416; EC 2.7.11.25]
- MAP3K3 (123244863): mitogen-activated protein kinase kinase kinase 3 [K04421; EC 2.7.11.25]
- MAP2K4 (123247702): dual specificity mitogen-activated protein kinase kinase 4 isoform X1 [K04430; EC 2.7.12.2]
- MAPK9 (123237465): mitogen-activated protein kinase 9 isoform X1 [K04440; EC 2.7.11.24]
- MAPK8 (123238271): mitogen-activated protein kinase 8 [K04440; EC 2.7.11.24]
- MAPK10 (123251179): mitogen-activated protein kinase 10 isoform X1 [K04440; EC 2.7.11.24]
- NFATC1 (123239917): nuclear factor of activated T-cells, cytoplasmic 1 [K04446]
- JUN (123247656): transcription factor AP-1 isoform X1 [K04448]
- ATF2 (123242200): cyclic AMP-dependent transcription factor ATF-2 [K04450]
- TP53 (123244534): cellular tumor antigen p53 [K04451]
- AKT1 (123237620): RAC-alpha serine/threonine-protein kinase [K04456; EC 2.7.11.1]
- AKT2 (123242998): RAC-beta serine/threonine-protein kinase isoform X1 [K04456; EC 2.7.11.1]
- AKT3 (123247425): RAC-gamma serine/threonine-protein kinase [K04456; EC 2.7.11.1]
- MAP3K14 (123243674): mitogen-activated protein kinase kinase kinase 14 [K04466; EC 2.7.11.25]
- CHUK (123236476): inhibitor of nuclear factor kappa-B kinase subunit alpha [K04467; EC 2.7.11.10]
- NFKB2 (123236247): nuclear factor NF-kappa-B p100 subunit [K04469]
- CREBBP (123231726): CREB-binding protein [K04498; EC 2.3.1.48]
- EP300 (123250301): histone acetyltransferase p300 [K04498; EC 2.3.1.48]
- SMAD2 (123237729): mothers against decapentaplegic homolog 2 [K04500]
- SMAD4 (123237642): mothers against decapentaplegic homolog 4 [K04501]
- 123253784: mothers against decapentaplegic homolog 4 [K04501]
- 123254358: mothers against decapentaplegic homolog 4 [K04501]
- FOSL1 (123250968): fos-related antigen 1 isoform X1 [K04502]
- BCL2L1 (123237395): bcl-2-like protein 1 isoform X1 [K04570]
- TGFBR1 (123231024): TGF-beta receptor type-1 [K04674; EC 2.7.11.30]
- 123231247: cyclin-dependent kinase inhibitor 2B [K04685]
- 123231248: cyclin-dependent kinase inhibitor 2B [K04685]
- XIAP (123253493): E3 ubiquitin-protein ligase XIAP isoform X1 [K04725; EC 2.3.2.27]
- ATM (123241475): serine-protein kinase ATM isoform X1 [K04728; EC 2.7.11.1]
- NFKBIA (123235754): NF-kappa-B inhibitor alpha [K04734]
- RELA (123251290): transcription factor p65 isoform X1 [K04735]
- IL2RA (123250369): LOW QUALITY PROTEIN: interleukin-2 receptor subunit alpha [K05068]
- IL2RB (123249336): interleukin-2 receptor subunit beta [K05069]
- IL2RG (123254760): cytokine receptor common subunit gamma [K05070]
- IL15RA (123250063): interleukin-15 receptor subunit alpha [K05074]
- IL6 (123255152): interleukin-6 [K05405]
- IL2 (123251137): interleukin-2 [K05429]
- IL15 (123251407): interleukin-15 [K05433]
- LTA (123245102): lymphotoxin-alpha [K05468]
- ITGAL (123249604): LOW QUALITY PROTEIN: integrin alpha-L [K05718]
- TSPO2 (123243695): translocator protein 2 [K05770]
- TSPO (123248778): translocator protein [K05770]
- LCK (123243232): tyrosine-protein kinase Lck isoform X1 [K05856; EC 2.7.10.2]
- VDAC1 (123237635): voltage-dependent anion-selective channel protein 1 isoform X1 [K05862]
- SLC25A6 (123242567): ADP/ATP translocase 3 [K05863]
- SLC25A4 (123251663): ADP/ATP translocase 1 [K05863]
- SLC25A31 (123251756): ADP/ATP translocase 4 [K05863]
- CREB1 (123242713): cyclic AMP-responsive element-binding protein 1 isoform X1 [K05870]
- KAT2A (123244256): histone acetyltransferase KAT2A isoform X1 [K06062; EC 2.3.1.48]
- KAT2B (123249762): histone acetyltransferase KAT2B [K06062; EC 2.3.1.48]
- PPP3R1 (123233359): calcineurin subunit B type 1 [K06268]
- TLN1 (123232358): talin-1 [K06271]
- TLN2 (123234189): talin-2 [K06271]
- CD3D (123242099): T-cell surface glycoprotein CD3 delta chain [K06450]
- CD3E (123239093): T-cell surface glycoprotein CD3 epsilon chain [K06451]
- CD3G (123242100): T-cell surface glycoprotein CD3 gamma chain [K06452]
- CD4 (123250035): T-cell surface glycoprotein CD4 [K06454]
- ITGB2 (123247645): integrin beta-2 [K06464]
- RB1 (123240551): retinoblastoma-associated protein [K06618]
- E2F3 (123240067): transcription factor E2F3 [K06620]
- CDKN2C (123245033): cyclin-dependent kinase 4 inhibitor C [K06622]
- CDKN1A (123243800): cyclin-dependent kinase inhibitor 1 [K06625]
- CCNE1 (123235321): G1/S-specific cyclin-E1 [K06626]
- CCNE2 (123240740): G1/S-specific cyclin-E2 [K06626]
- 123246605: G1/S-specific cyclin-E1 [K06626]
- 123251985: G1/S-specific cyclin-E1 [K06626]
- 123233185: cyclin-A [K06627]
- 123233186: cyclin-A [K06627]
- 123233190: cyclin-A [K06627]
- 123233191: cyclin-A [K06627]
- 123240765: cyclin-A [K06627]
- CCNA1 (123241261): cyclin-A1 [K06627]
- CCNA2 (123251689): cyclin-A2 [K06627]
- PTTG1 (123235568): securin [K06635]
- BUB1B (123234086): mitotic checkpoint serine/threonine-protein kinase BUB1 beta [K06637; EC 2.7.11.1]
- ATR (123241957): serine/threonine-protein kinase ATR [K06640; EC 2.7.11.1]
- CHEK2 (123256922): serine/threonine-protein kinase Chk2 [K06641; EC 2.7.11.1]
- MAD1L1 (123234029): mitotic spindle assembly checkpoint protein MAD1 [K06679]
- NRP1 (123249412): neuropilin-1 isoform X1 [K06724]
- 123233108: hereditary hemochromatosis protein homolog [K06751]
- 123233110: hereditary hemochromatosis protein homolog [K06751]
- 123233132: zinc-alpha-2-glycoprotein-like [K06751]
- 123233133: zinc-alpha-2-glycoprotein-like [K06751]
- 123233134: zinc-alpha-2-glycoprotein-like [K06751]
- 123234493: zinc-alpha-2-glycoprotein-like [K06751]
- 123234494: zinc-alpha-2-glycoprotein-like [K06751]
- 123234496: class I histocompatibility antigen, F10 alpha chain-like [K06751]
- 123234499: zinc-alpha-2-glycoprotein-like [K06751]
- 123243714: HLA class I histocompatibility antigen, alpha chain G-like [K06751]
- 123245212: class I histocompatibility antigen, Gogo-OKO alpha chain-like [K06751]
- 123245214: class I histocompatibility antigen, Gogo-OKO alpha chain-like [K06751]
- 123245219: patr class I histocompatibility antigen, B-2 alpha chain-like isoform X1 [K06751]
- 123246364: class I histocompatibility antigen, Gogo-B*0201 alpha chain-like [K06751]
- 123253831: zinc-alpha-2-glycoprotein-like [K06751]
- 123253834: zinc-alpha-2-glycoprotein-like [K06751]
- 123255734: LOW QUALITY PROTEIN: major histocompatibility complex class I-related gene protein-like [K06751]
- 123245189: H-2 class II histocompatibility antigen, E-S beta chain-like [K06752]
- 123245190: mamu class II histocompatibility antigen, DR alpha chain-like [K06752]
- 123245191: H-2 class II histocompatibility antigen, A-U alpha chain-like [K06752]
- 123245192: RLA class II histocompatibility antigen, DP alpha-1 chain-like [K06752]
- 123245340: HLA class II histocompatibility antigen, DM alpha chain isoform X1 [K06752]
- 123245626: H-2 class II histocompatibility antigen, E-S beta chain-like isoform X1 [K06752]
- 123245629: H-2 class II histocompatibility antigen, E-S beta chain-like [K06752]
- 123246365: H-2 class II histocompatibility antigen, A-R alpha chain-like [K06752]
- 123246408: LOW QUALITY PROTEIN: DLA class II histocompatibility antigen, DR-1 beta chain-like [K06752]
- 123246413: H-2 class II histocompatibility antigen, E-S beta chain-like [K06752]
- 123246951: HLA class II histocompatibility antigen, DM beta chain [K06752]
- 123256290: LOW QUALITY PROTEIN: HLA class II histocompatibility antigen, DR beta 4 chain-like [K06752]
- IKBKB (123233417): inhibitor of nuclear factor kappa-B kinase subunit beta [K07209; EC 2.7.11.10]
- IKBKG (123253779): NF-kappa-B essential modulator [K07210]
- SLC2A1 (123240420): solute carrier family 2, facilitated glucose transporter member 1 [K07299]
- KRAS (123248684): GTPase KRas isoform X1 [K07827]
- 123251828: GTPase KRas [K07827]
- 123232515: GTPase NRas-like [K07828]
- NRAS (123247194): GTPase NRas [K07828]
- RAN (123232314): GTP-binding nuclear protein Ran [K07936]
- 123254917: GTP-binding nuclear protein Ran [K07936]
- 123255236: GTP-binding nuclear protein Ran-like [K07936]
- ADCY1 (123247570): adenylate cyclase type 1 [K08041; EC 4.6.1.1]
- ADCY2 (123252650): adenylate cyclase type 2 [K08042; EC 4.6.1.1]
- ADCY3 (123235004): adenylate cyclase type 3 isoform X1 [K08043; EC 4.6.1.1]
- ADCY4 (123237960): adenylate cyclase type 4 [K08044; EC 4.6.1.1]
- ADCY5 (123242354): adenylate cyclase type 5 isoform X1 [K08045; EC 4.6.1.1]
- ADCY6 (123250524): adenylate cyclase type 6 [K08046; EC 4.6.1.1]
- ADCY7 (123233664): adenylate cyclase type 7 [K08047; EC 4.6.1.1]
- ADCY8 (123241596): adenylate cyclase type 8 [K08048; EC 4.6.1.1]
- ADCY9 (123231736): adenylate cyclase type 9 isoform X1 [K08049; EC 4.6.1.1]
- CANX (123237458): calnexin isoform X1 [K08054]
- 123239995: calnexin [K08054]
- B2M (123235933): beta-2-microglobulin [K08055]
- CALR (123242511): calreticulin [K08057]
- 123245810: calreticulin [K08057]
- NFYB (123248564): nuclear transcription Y subunit beta [K08065]
- 123254540: nuclear transcription Y subunit beta [K08065]
- TRRAP (123234219): transformation/transcription domain-associated protein [K08874]
- CREB3 (123232395): cyclic AMP-responsive element-binding protein 3 [K09048]
- CREB3L3 (123242984): cyclic AMP-responsive element-binding protein 3-like protein 3 isoform X1 [K09048]
- CREB3L4 (123247071): LOW QUALITY PROTEIN: cyclic AMP-responsive element-binding protein 3-like protein 4 [K09048]
- CREB3L2 (123249476): cyclic AMP-responsive element-binding protein 3-like protein 2 [K09048]
- CREB3L1 (123252575): cyclic AMP-responsive element-binding protein 3-like protein 1 [K09048]
- ATF6B (123245162): cyclic AMP-dependent transcription factor ATF-6 beta isoform X1 [K09049]
- TCF3 (123243970): transcription factor E2-alpha [K09063]
- EGR1 (123237574): early growth response protein 1 [K09203]
- RELB (123242957): transcription factor RelB isoform X1 [K09253]
- 123234368: homeobox protein MSX [K09341]
- MSX2 (123235529): homeobox protein MSX [K09341]
- MSX1 (123251778): homeobox protein MSX [K09341]
- SPI1 (123253137): transcription factor PU.1 [K09438]
- CCND2 (123250729): G1/S-specific cyclin-D2 [K10151]
- CCND3 (123245608): G1/S-specific cyclin-D3 isoform X1 [K10152]
- TERT (123252486): telomerase reverse transcriptase [K11126; EC 2.7.7.49]
- JAK1 (123245763): tyrosine-protein kinase JAK1 [K11217; EC 2.7.10.2]
- 123243791: signal transducer and activator of transcription 5A [K11223]
- 123245349: signal transducer and activator of transcription 5B [K11224]
- KAT5 (123251117): histone acetyltransferase KAT5 isoform X1 [K11304; EC 2.3.1.48]
- DLG1 (123242790): disks large homolog 1 isoform X1 [K12076]
- ANAPC13 (123239428): anaphase-promoting complex subunit 13 [K12456]
- EGR2 (123253967): early growth response protein 2 [K12496]
- TGFB1 (123256028): transforming growth factor beta-1 proprotein [K13375]
- TGFB2 (123247856): transforming growth factor beta-2 proprotein [K13376]
- TGFB3 (123235863): transforming growth factor beta-3 proprotein [K13377]
- XPO1 (123236873): exportin-1 [K14290]
- VDAC2 (123232936): voltage-dependent anion-selective channel protein 2 [K15040]
- VDAC3 (123236979): voltage-dependent anion-selective channel protein 3 isoform X1 [K15041]
- RANBP3 (123256646): Ran-binding protein 3 [K15304]
- VAC14 (123236715): vacuole morphology and inheritance protein 14 [K15305]
- 123233671: ran-specific GTPase-activating protein-like [K15306]
- 123254265: tristetraprolin [K15308]
- CRTC1 (123244034): CREB-regulated transcription coactivator 1 [K15309]
- CRTC2 (123246108): CREB-regulated transcription coactivator 2 [K16333]
- CRTC3 (123232997): CREB-regulated transcription coactivator 3 [K16334]
- NFATC2 (123237139): nuclear factor of activated T-cells, cytoplasmic 2 [K17332]
- NFATC3 (123236785): nuclear factor of activated T-cells, cytoplasmic 3 isoform X1 [K17333]
- NFATC4 (123234111): nuclear factor of activated T-cells, cytoplasmic 4 [K17334]
- E2F1 (123235468): transcription factor E2F1 [K17454]
- CCNB2 (123236114): G2/mitotic-specific cyclin-B2 [K21770]
- ETS2 (123242497): C-ets-2 [K21932]
- SMAD3 (123238038): mothers against decapentaplegic homolog 3 isoform X1 [K23605]
- ANAPC15 (123240490): anaphase-promoting complex subunit 15 isoform X1 [K25228]
- ANAPC16 (123232961): anaphase-promoting complex subunit 16 isoform X1 [K25229]

The pathway described above: Human T-cell leukemia virus 1 infection - Gracilinanus agilis (agile gracile opossum)
KEGG pathway gas05166
Class: Human Diseases > Infectious disease: viral
